Methane degradation in Torulaspora delbrueckii

Class: Energy metabolism. Proteins placed by automatic annotation (unreviewed entries).

Member: alcohol oxidase (EC 1.1.3.13). Genes: TDEL0B00110 (TDEL_0B00110, G8ZNE6)
  a primary alcohol + O2 = an aldehyde + H2O2 [RHEA:19829]
